A KEGG organism pathway
Organism: Burkholderia ubonensis (Prokaryotes > Bacteria > Betaproteobacteria > Burkholderia)
Genes are placed on KEGG's reference pathway by orthology. The organism may not use every step.

Reaction sequence 1:
Step 1: L-Glutamate => N-Acetyl-L-glutamate. Acetyl-CoA + L-Glutamate <=> CoA + N-Acetyl-L-glutamate (R00259, EC 2.3.1.1). Catalysed by glutamate N-acetyltransferase / amino-acid N-acetyltransferase: argJ (BW23_1176); amino-acid N-acetyltransferase: argA (BW23_2752).
Step 2: N-Acetyl-L-glutamate => N-Acetyl-L-glutamate 5-phosphate. ATP + N-Acetyl-L-glutamate <=> ADP + N-Acetyl-L-glutamate 5-phosphate (R02649, EC 2.7.2.8). Catalysed by acetylglutamate kinase: argB (BW23_1790).
Step 3: N-Acetyl-L-glutamate 5-phosphate => N-Acetyl-L-glutamate 5-semialdehyde. N-Acetyl-L-glutamate 5-semialdehyde + Orthophosphate + NADP+ <=> N-Acetyl-L-glutamate 5-phosphate + NADPH + H+ (R03443, EC 1.2.1.38). Catalysed by N-acetyl-gamma-glutamyl-phosphate reductase: argC (BW23_1447).
Step 4: N-Acetyl-L-glutamate 5-semialdehyde => N-Acetylornithine. N-Acetylornithine + 2-Oxoglutarate <=> N-Acetyl-L-glutamate 5-semialdehyde + L-Glutamate (R02283, EC 2.6.1.11). Catalysed by acetylornithine/N-succinyldiaminopimelate aminotransferase: BW23_2395.
Step 5: N-Acetylornithine => L-Ornithine. N-Acetylornithine + H2O <=> Acetate + L-Ornithine (R00669, EC 3.5.1.16). Catalysed by acetylornithine deacetylase: argE (BW23_3040). Alternatively: N-Acetylornithine + L-Glutamate <=> L-Ornithine + N-Acetyl-L-glutamate (R02282, EC 2.3.1.35). Catalysed by glutamate N-acetyltransferase / amino-acid N-acetyltransferase: argJ.

Reaction sequence 2:
Step 1: Carbamoyl phosphate + L-Ornithine => L-Citrulline. Carbamoyl phosphate + L-Ornithine <=> Orthophosphate + L-Citrulline (R01398, EC 2.1.3.3). Catalysed by ornithine carbamoyltransferase: argF (BW23_2332), argF (BW23_3538).
Step 2: L-Citrulline + L-Aspartate => N-(L-Arginino)succinate. ATP + L-Citrulline + L-Aspartate <=> AMP + Diphosphate + N-(L-Arginino)succinate (R01954, EC 6.3.4.5). Catalysed by argininosuccinate synthase: argG (BW23_4419).
Step 3: N-(L-Arginino)succinate => L-Arginine + Fumarate. N-(L-Arginino)succinate <=> Fumarate + L-Arginine (R01086, EC 4.3.2.1). Catalysed by argininosuccinate lyase: argH (BW23_2457).

Reaction sequence 3 (genes listed for only part of it):
Step 1: Ammonia => L-Glutamine. ATP + L-Glutamate + Ammonia <=> ADP + Orthophosphate + L-Glutamine (R00253, EC 6.3.1.2). Catalysed by glutamine synthetase: BW23_1892, BW23_2742, glnA (BW23_2759), glnA (BW23_3534).
Step 2: L-Glutamine => Carbamoyl phosphate. 2 ATP + L-Glutamine + HCO3- + H2O <=> 2 ADP + Orthophosphate + L-Glutamate + Carbamoyl phosphate (R00575, EC 6.3.5.5). Catalysed by carbamoyl-phosphate synthase large subunit: carB (BW23_448); carbamoyl-phosphate synthase small subunit: carA (BW23_450).
Step 3: Carbamoyl phosphate => L-Citrulline. Reaction R01398 (argF), as in step 1 of reaction sequence 2.
Step 4: L-Citrulline => N-(L-Arginino)succinate. Reaction R01954 (argG), as in step 2 of reaction sequence 2.
Step 5: N-(L-Arginino)succinate => L-Arginine. Reaction R01086 (argH), as in step 3 of reaction sequence 2.
Step 6: L-Arginine => CO2 + Ammonia. Reaction R13308. No gene is listed for this step.

Further reactions:
- N-Acetyl-L-citrulline => L-Citrulline. N-Acetyl-L-citrulline + H2O <=> Acetate + L-Citrulline (R09107, EC 3.5.1.16). Catalysed by acetylornithine deacetylase: argE.
- L-Glutamate <=> Ammonia. L-Glutamate + NAD+ + H2O <=> 2-Oxoglutarate + Ammonia + NADH + H+ (R00243, EC 1.4.1.2, 1.4.1.3). Catalysed by glutamate dehydrogenase (NAD(P)+): BW23_1067; glutamate dehydrogenase: BW23_5460.
- Ammonia <=> Carbamoyl phosphate. ATP + Ammonia + HCO3- <=> ADP + Carbamoyl phosphate + H2O (R00150, EC 2.7.2.2). Catalysed by carbamate kinase: arcC (BW23_3539).
- L-Glutamate <=> Ammonia. L-Glutamate + NADP+ + H2O <=> 2-Oxoglutarate + Ammonia + NADPH + H+ (R00248, EC 1.4.1.3). Catalysed by glutamate dehydrogenase (NAD(P)+): BW23_1067.
- L-Arginine <=> L-Citrulline. L-Arginine + H2O <=> L-Citrulline + Ammonia (R00552, EC 3.5.3.6). Catalysed by arginine deiminase: arcA (BW23_3537).
- L-Glutamine => Ammonia. L-Glutamine + H2O <=> L-Glutamate + Ammonia (R00256, EC 3.5.1.2, 6.3.5.5). Catalysed by glutaminase: glsA (BW23_3375); carbamoyl-phosphate synthase large subunit: carB; carbamoyl-phosphate synthase small subunit: carA.
- Urea => Ammonia + HCO3-. Urea + 2 H2O <=> HCO3- + 2 Ammonia (R13420, EC 3.5.1.5). Catalysed by urease subunit alpha: ureC (BW23_826); urease subunit beta: ureB (BW23_825); urease subunit gamma: ureA (BW23_824).
- 2-Oxoglutarate => L-Glutamate. L-Alanine + 2-Oxoglutarate <=> Pyruvate + L-Glutamate (R00258, EC 2.6.1.2). Catalysed by alanine-synthesizing transaminase: BW23_3137.

Compounds on the reference map, across all species:
CO2; Ammonia; L-Glutamate; 2-Oxoglutarate; L-Aspartate; L-Arginine; L-Glutamine; L-Ornithine; Urea; Fumarate; Carbamoyl phosphate; L-Citrulline; N-Acetylornithine; N-Acetyl-L-glutamate; Urea-1-carboxylate; N-Acetyl-L-glutamate 5-semialdehyde; N-(L-Arginino)succinate; N-Acetyl-L-glutamate 5-phosphate; N-Acetyl-L-citrulline; LysW-L-glutamate; LysW-L-glutamyl 5-phosphate; LysW-L-glutamate 5-semialdehyde; LysW-L-ornithine

The pathway described above: Arginine biosynthesis - Burkholderia ubonensis
KEGG pathway bub00220
Class: Metabolism > Amino acid metabolism

Modules complete in this genome:
- Ornithine biosynthesis, glutamate => ornithine (M00028)
- Arginine biosynthesis, ornithine => arginine (M00844)

Related pathways:
- Citrate cycle (TCA cycle); Pyrimidine metabolism; Alanine, aspartate and glutamate metabolism; Arginine and proline metabolism; D-Amino acid metabolism; Nitrogen metabolism
